Glycerol degradation via glycerol kinase pathway in Glarea lozoyensis 74030

Class: Polyol metabolism. Proteins placed by automatic annotation (unreviewed entries).

Other members. Genes: M7I_0141 (H0ECJ9), M7I_6007 (H0ETE5)
